Vesicle trafficking > ER export trafficking > vesicle tethering > TRAPP-I tethering complex > component TRAPPC1/BET5
Miscanthus sinensis, MapMan bin assignment (PLAZA 5.0)

Identifier: 22.1.3.1.1
Parent bin: Vesicle trafficking > ER export trafficking > vesicle tethering > TRAPP-I tethering complex

Genes assigned to this bin (2):
- Misin02G119600
- Misin16G220100
